Propanoate degradation in Bifidobacterium moraviense

Class: Organic acid metabolism. Proteins placed by automatic annotation (unreviewed entries).

Member: aconitate hydratase (EC 4.2.1.3). Genes: G1C96_0977 (A0A7Y0HZH4)
  citrate = D-threo-isocitrate [RHEA:10336]
Member: 3-isopropylmalate dehydratase (EC 4.2.1.33). Genes: leuC (G1C96_1220, A0A7Y0F2C5)
  (2R,3S)-3-isopropylmalate = (2S)-2-isopropylmalate [RHEA:32287]
